Pyridoxal 5'-phosphate biosynthesis in Bacillus taeanensis

Class: Cofactor biosynthesis. Proteins placed by automatic annotation (unreviewed entries).

Member: pyridoxal 5'-phosphate synthase (glutamine hydrolyzing) (EC 4.3.3.6). Genes: pdxS (DS031_22820, A0A366XN55)
  aldehydo-D-ribose 5-phosphate + D-glyceraldehyde 3-phosphate + L-glutamine = pyridoxal 5'-phosphate + L-glutamate + phosphate + 3 H2O + H(+) [RHEA:31507]
Member: pyridoxal 5'-phosphate synthase (glutamine hydrolyzing) (EC 4.3.3.6); glutaminase (EC 3.5.1.2). Genes: pdxT (DS031_22815, A0A366XNM8)
  aldehydo-D-ribose 5-phosphate + D-glyceraldehyde 3-phosphate + L-glutamine = pyridoxal 5'-phosphate + L-glutamate + phosphate + 3 H2O + H(+) [RHEA:31507]
  L-glutamine + H2O = L-glutamate + NH4(+) [RHEA:15889]
